Ubiquinone biosynthesis in Pichia membranifaciens NRRL Y-2026

Class: Cofactor biosynthesis. Proteins placed by automatic annotation (unreviewed entries).

Member: 2-methoxy-6-polyprenyl-1,4-benzoquinol methylase (EC 2.1.1.201). Genes: COQ5 (PICMEDRAFT_58089, A0A1E3NNL3)
  a 2-methoxy-6-(all-trans-polyprenyl)benzene-1,4-diol + S-adenosyl-L-methionine = a 5-methoxy-2-methyl-3-(all-trans-polyprenyl)benzene-1,4-diol + S-adenosyl-L-homocysteine + H(+) [RHEA:28286]
Member: 3-demethylubiquinol 3-O-methyltransferase (EC 2.1.1.64); polyprenyldihydroxybenzoate methyltransferase (EC 2.1.1.114). Genes: COQ3 (PICMEDRAFT_66491, A0A1E3NT45)
  a 3-demethylubiquinol + S-adenosyl-L-methionine = a ubiquinol + S-adenosyl-L-homocysteine + H(+) [RHEA:44380]
  a 3-demethylubiquinone + S-adenosyl-L-methionine = a ubiquinone + S-adenosyl-L-homocysteine [RHEA:81215]
  a 3,4-dihydroxy-5-(all-trans-polyprenyl)benzoate + S-adenosyl-L-methionine = a 4-hydroxy-3-methoxy-5-(all-trans-polyprenyl)benzoate + S-adenosyl-L-homocysteine + H(+) [RHEA:44452]
Member: 4-hydroxybenzoate polyprenyltransferase (EC 2.5.1.39). Genes: COQ2 (PICMEDRAFT_59155, A0A1E3NLL6)
  an all-trans-polyprenyl diphosphate + 4-hydroxybenzoate = a 4-hydroxy-3-(all-trans-polyprenyl)benzoate + diphosphate [RHEA:44504]
Member: 3-demethoxyubiquinol 3-hydroxylase (EC 1.14.99.60). Genes: COQ7 (PICMEDRAFT_57224, A0A1E3NSW1)
  a 5-methoxy-2-methyl-3-(all-trans-polyprenyl)benzene-1,4-diol + AH2 + O2 = a 3-demethylubiquinol + A + H2O [RHEA:50908]
Member: 4-hydroxy-3-methoxy-5-polyprenylbenzoate decarboxylase (EC 4.1.1.130). Genes: COQ4 (PICMEDRAFT_33828, A0A1E3NLH7)
  a 4-hydroxy-3-methoxy-5-(all-trans-polyprenyl)benzoate + H(+) = a 2-methoxy-6-(all-trans-polyprenyl)phenol + CO2 [RHEA:81179]
Member: 4-hydroxy-3-polyprenylbenzoate 5-hydroxylase (EC 1.14.15.45); 2-methoxy-6-polyprenylphenol 4-hydroxylase (EC 1.14.15.46). Genes: COQ6 (PICMEDRAFT_33394, A0A1E3NM21)
  a 4-hydroxy-3-(all-trans-polyprenyl)benzoate + 2 reduced [2Fe-2S]-[ferredoxin] + O2 + 2 H(+) = a 3,4-dihydroxy-5-(all-trans-polyprenyl)benzoate + 2 oxidized [2Fe-2S]-[ferredoxin] + H2O [RHEA:81195]
  a 2-methoxy-6-(all-trans-polyprenyl)phenol + 2 reduced [2Fe-2S]-[ferredoxin] + O2 + 2 H(+) = a 2-methoxy-6-(all-trans-polyprenyl)benzene-1,4-diol + 2 oxidized [2Fe-2S]-[ferredoxin] + H2O [RHEA:81183]
Other members. Genes: PICMEDRAFT_13954 (A0A1E3NQJ1)
